Carbohydrate-active enzymes of one genome, by CAZy family (locus or protein name [GenBank protein]).
Glycoside Hydrolases (GH) in 53 proteins; GlycosylTransferases (GT) in 48 proteins; Carbohydrate Esterases (CE) in 3 proteins; Carbohydrate-Binding Modules (CBM) in 11 proteins

GH1 (2): STMDT12_C31040 [BAJ38047.1]; STMDT12_C38320 [BAJ38775.1]
GH3 (2): STMDT12_C21880 [BAJ37131.1]; STMDT12_C12280 [BAJ36171.1]
GH4 (1): STMDT12_C13330 [BAJ36276.1]
GH8 (1): STMDT12_C36720 [BAJ38615.1]
GH13 (4): STMDT12_C19840 [BAJ36927.1]; STMDT12_C45800 [BAJ39523.1]; STMDT12_C37210 (MalS) [BAJ38664.1]; STMDT12_C15780 [BAJ36521.1]
GH18+CBM5 (1): STMDT12_C00180 [BAJ34961.1]
GH19 (1): STMDT12_C18940 (fragment) [BAJ36837.1]
GH19+CBM73 (1): STMDT12_C02340 [BAJ35177.1]
GH23 (6): STMDT12_C25870 [BAJ37530.1]; STMDT12_C47070 [BAJ39650.1]; STMDT12_C18200 [BAJ36763.1]; STMDT12_C43520 [BAJ39295.1]; STMDT12_C29260 [BAJ37869.1]; STMDT12_C31650 (MltC) [BAJ38108.1]
GH23+CBM50+CBM50 (1): STMDT12_C02560 (MltD) [BAJ35199.1]
GH24 (6): STMDT12_C26360 [BAJ37579.1]; STMDT12_C03650 [BAJ35308.1]; STMDT12_C10480 [BAJ35991.1]; STMDT12_C27670 [BAJ37710.1]; STMDT12_C36600 (fragment) [BAJ38603.1]; STMDT12_L00450 (fragment) [BAJ39711.1]
GH30 (1): STMDT12_C45550 [BAJ39498.1]
GH31 (3): STMDT12_C41620 [BAJ39105.1]; STMDT12_C38060 [BAJ38749.1]; STMDT12_C00420 [BAJ34985.1]
GH33 (1): STMDT12_C12690 [BAJ36212.1]
GH37 (2): STMDT12_C18170 (TreA) [BAJ36760.1]; STMDT12_C36580 (TreF) [BAJ38601.1]
GH43 (1): STMDT12_C01490 [BAJ35092.1]
GH73 (2): STMDT12_C12000 (FlgJ) [BAJ36143.1]; STMDT12_C37200 [BAJ38663.1]
GH77 (1): STMDT12_C35680 (MalQ) [BAJ38511.1]
GH90 (1): STMDT12_C03840 [BAJ35327.1]
GH102 (1): STMDT12_C30400 (MltA) [BAJ37983.1]
GH103 (1): STMDT12_C28800 [BAJ37823.1]
GH105 (1): STMDT12_C19360 [BAJ36879.1]
GH108 (1): STMDT12_C00160 [BAJ34959.1]
GH127 (1): STMDT12_C37360 [BAJ38679.1]
GH186 (2): STMDT12_C11680 (MdoG) [BAJ36111.1]; STMDT12_C16410 (MdoD) [BAJ36584.1]
GHnc (3): STMDT12_C39580 [BAJ38901.1]; STMDT12_L01020 [BAJ39768.1]; STMDT12_C12180 [BAJ36161.1]
GT1 (1): STMDT12_C28270 [BAJ37770.1]
GT2 (13): STMDT12_C07820 [BAJ35725.1]; STMDT12_C11690 [BAJ36112.1]; STMDT12_C21070 [BAJ37050.1]; STMDT12_C37640 [BAJ38707.1]; STMDT12_C06200 [BAJ35563.1]; STMDT12_C21330 [BAJ37076.1]; STMDT12_C21090 [BAJ37052.1]; STMDT12_C43380 [BAJ39281.1]; STMDT12_C36740 (BcsA) [BAJ38617.1]; STMDT12_C23190 [BAJ37262.1]; STMDT12_C03860 [BAJ35329.1]; STMDT12_C07780 [BAJ35721.1]; STMDT12_C21370 [BAJ37080.1]
GT4 (8): STMDT12_C21350 [BAJ37078.1]; STMDT12_C21220 [BAJ37065.1]; STMDT12_C37760 (RfaB) [BAJ38719.1]; STMDT12_C21280 [BAJ37071.1]; STMDT12_C37710 [BAJ38714.1]; STMDT12_C07790 [BAJ35722.1]; STMDT12_C37790 [BAJ38722.1]; STMDT12_C21080 [BAJ37051.1]
GT5 (1): STMDT12_C35900 (GlgA) [BAJ38533.1]
GT8 (2): STMDT12_C37750 [BAJ38718.1]; STMDT12_C37740 [BAJ38717.1]
GT9 (3): STMDT12_C37690 [BAJ38712.1]; STMDT12_C37680 [BAJ38711.1]; STMDT12_C37800 [BAJ38723.1]
GT19 (1): STMDT12_C02300 (LpxB) [BAJ35173.1]
GT20 (1): STMDT12_C19520 [BAJ36895.1]
GT26 (1): STMDT12_C40830 [BAJ39026.1]
GT28 (1): STMDT12_C01280 (MurG) [BAJ35071.1]
GT30 (1): STMDT12_C37810 [BAJ38724.1]
GT35 (2): STMDT12_C35690 [BAJ38512.1]; STMDT12_C35890 [BAJ38532.1]
GT51 (4): STMDT12_C33840 (MtgA) [BAJ38327.1]; STMDT12_C25490 [BAJ37492.1]; STMDT12_C01910 (MrcB) [BAJ35134.1]; STMDT12_C35480 (MrcA) [BAJ38491.1]
GT56 (1): STMDT12_C40810 [BAJ39024.1]
GT73 (1): STMDT12_C37720 [BAJ38715.1]
GT83 (1): STMDT12_C23220 (ArnT) [BAJ37265.1]
GT119 (2): STMDT12_C01270 [BAJ35070.1]; STMDT12_C07010 [BAJ35644.1]
GT120 (1): STMDT12_C40820 [BAJ39025.1]
GT121 (1): STMDT12_C37700 [BAJ38713.1]
GTnc (2): STMDT12_C07830 [BAJ35726.1]; STMDT12_C42940 [BAJ39237.1]
CE8 (1): STMDT12_C08390 [BAJ35782.1]
CE9 (1): STMDT12_C07390 (NagA) [BAJ35682.1]
CE11 (1): STMDT12_C01340 (LpxC) [BAJ35077.1]
CBM34+GH13 (1): STMDT12_C04650 [BAJ35408.1]
CBM48+GH13 (4): STMDT12_C15770 [BAJ36520.1]; STMDT12_C35920 [BAJ38535.1]; STMDT12_C15790 [BAJ36522.1]; STMDT12_C35930 [BAJ38536.1]
CBM50 (3): STMDT12_C30900 [BAJ38033.1]; STMDT12_C28480 [BAJ37791.1]; STMDT12_C29740 (NlpD) [BAJ37917.1]

Name of this entry: Salmonella enterica subsp. enterica serovar Typhimurium str. T000240.